Isopentenyl diphosphate biosynthesis via mevalonate pathway in Corythaeola cristata

Class: Isoprenoid biosynthesis. Proteins placed by automatic annotation (unreviewed entries).

Sub-pathway: isopentenyl diphosphate from (R)-mevalonate
Step 1 of 3: mevalonate kinase (EC 2.7.1.36). Genes: Mvk (CORCRI_R08366, A0A851M2R7)
  (R)-mevalonate + ATP = (R)-5-phosphomevalonate + ADP + H(+) [RHEA:17065]

Not placed at a step:
Other members. Genes: Pmvk (CORCRI_R03743, A0A851LXV4)
